superpathway of pyrimidine deoxyribonucleotides de novo biosynthesis (E. coli) in Halopteris paniculata
Subsystem of phaeogem Halopteris paniculata, a genome-scale metabolic model of Halopteris paniculata. It holds 10 reactions and 49 genes.

1. CDPREDUCT-RXN
   CDP + a reduced thioredoxin => dCDP + an oxidized thioredoxin + H2O  (cytosol)
   Genes: (H_paniculata_contig5064_12334_1) or (H_paniculata_contig964_17333_1) or (H_paniculata_contig1086_547_1) or (H_paniculata_contig232_6245_1) or (H_paniculata_contig6764_14668_1) or (H_paniculata_contig11905_1220_1) or (H_paniculata_contig3450_9204_1) or (H_paniculata_contig1086_547_1 and H_paniculata_contig5064_12334_1)

2. nucleoside diphosphate kinase (DCDPKIN-RXN)
   ATP + dCDP => ADP + dCTP  (cytosol)
   Genes: (H_paniculata_contig9191_16994_1) or (H_paniculata_contig11850_1191_1) or (H_paniculata_contig12363_1487_1) or (H_paniculata_contig1086_547_1) or (H_paniculata_contig8831_16740_1) or (H_paniculata_contig8133_16150_1) or (H_paniculata_contig27414_7503_1) or (H_paniculata_contig3472_9259_1) or (H_paniculata_contig4839_11952_1) or (H_paniculata_contig3382_9038_1) or (H_paniculata_contig8005_16032_1) or (H_paniculata_contig2521_6862_1) or (H_paniculata_contig5064_12334_1) or (H_paniculata_contig1086_547_1 and H_paniculata_contig5064_12334_1) or (H_paniculata_contig12363_1487_1 and H_paniculata_contig2521_6862_1) or (H_paniculata_contig3450_9204_1) or (H_paniculata_contig18435_4532_1) or (H_paniculata_contig2870_7825_1) or (H_paniculata_contig5017_12263_1) or (H_paniculata_contig593_13562_1)

3. RIBONUCLEOSIDE-DIP-REDUCTII-RXN
   CDP + a reduced NrdH glutaredoxin-like protein => dCDP + an oxidized NrdH glutaredoxin-like protein + H2O  (cytosol)
   Genes: (H_paniculata_contig6764_14668_1) or (H_paniculata_contig1086_547_1 and H_paniculata_contig5064_12334_1)

4. RXN0-722
   UDP + a reduced NrdH glutaredoxin-like protein => dUDP + an oxidized NrdH glutaredoxin-like protein + H2O  (cytosol)
   Genes: (H_paniculata_contig6764_14668_1) or (H_paniculata_contig1086_547_1 and H_paniculata_contig5064_12334_1)

5. nucleoside diphosphate kinase (DUDPKIN-RXN)
   ATP + dUDP => ADP + dUTP  (cytosol)
   Genes: (H_paniculata_contig3472_9259_1) or (H_paniculata_contig4839_11952_1) or (H_paniculata_contig8133_16150_1) or (H_paniculata_contig3450_9204_1) or (H_paniculata_contig5064_12334_1) or (H_paniculata_contig11850_1191_1) or (H_paniculata_contig8005_16032_1) or (H_paniculata_contig1086_547_1) or (H_paniculata_contig27414_7503_1) or (H_paniculata_contig12363_1487_1) or (H_paniculata_contig2521_6862_1) or (H_paniculata_contig9191_16994_1) or (H_paniculata_contig8831_16740_1) or (H_paniculata_contig3382_9038_1) or (H_paniculata_contig5017_12263_1) or (H_paniculata_contig1086_547_1 and H_paniculata_contig5064_12334_1) or (H_paniculata_contig12363_1487_1 and H_paniculata_contig2521_6862_1) or (H_paniculata_contig593_13562_1) or (H_paniculata_contig18435_4532_1) or (H_paniculata_contig2870_7825_1)

6. nucleoside-triphosphate diphosphatase (DUTP-PYROP-RXN)
   dUTP + H2O => H+ + dUMP + diphosphate  (cytosol)
   Genes: (H_paniculata_contig4542_11408_1) or (H_paniculata_contig27376_7493_1) or (H_paniculata_contig191_4786_1) or (H_paniculata_contig1788_4286_1) or (H_paniculata_contig169_3866_1) or (H_paniculata_contig145_2699_1) or (H_paniculata_contig16931_3883_1) or (H_paniculata_contig426_10886_1) or (H_paniculata_contig3954_10270_1) or (H_paniculata_contig16158_3548_1) or (H_paniculata_contig31663_8536_1) or (H_paniculata_contig426_10885_1) or (H_paniculata_contig1661_3746_1) or (H_paniculata_contig18210_4430_1) or (H_paniculata_contig3954_10270_1 and H_paniculata_contig16158_3548_1) or (H_paniculata_contig2301_6168_1) or (H_paniculata_contig14529_2712_1) or (H_paniculata_contig910_16936_1) or (H_paniculata_contig2090_5445_1) or (H_paniculata_contig3216_8656_1) or (H_paniculata_contig17178_4001_1) or (H_paniculata_contig10980_635_1) or (H_paniculata_contig6991_14938_1)

7. 5,10-Methylenetetrahydrofolate:dUMP C-methyltransferase (THYMIDYLATESYN-RXN)
   a 5,10-methylenetetrahydrofolate + dUMP => dTMP + a 7,8-dihydrofolate  (cytosol)
   Genes: (H_paniculata_contig2337_6306_1) or (H_paniculata_contig12227_1419_1) or (H_paniculata_contig475_11797_1)

8. ATP:dTMP phosphotransferase (DTMPKI-RXN)
   ATP + dTMP => ADP + dTDP  (cytosol)
   Genes: (H_paniculata_contig504_12296_1) or (H_paniculata_contig890_16783_1)

9. nucleoside diphosphate kinase (DTDPKIN-RXN)
   ATP + dTDP => dTTP + ADP  (cytosol)
   Genes: (H_paniculata_contig8005_16032_1) or (H_paniculata_contig9191_16994_1) or (H_paniculata_contig1086_547_1) or (H_paniculata_contig3382_9038_1) or (H_paniculata_contig11850_1191_1) or (H_paniculata_contig8831_16740_1) or (H_paniculata_contig4839_11952_1) or (H_paniculata_contig3472_9259_1) or (H_paniculata_contig2521_6862_1) or (H_paniculata_contig8133_16150_1) or (H_paniculata_contig5064_12334_1) or (H_paniculata_contig12363_1487_1) or (H_paniculata_contig27414_7503_1) or (H_paniculata_contig18435_4532_1) or (H_paniculata_contig2870_7825_1) or (H_paniculata_contig3450_9204_1) or (H_paniculata_contig5017_12263_1) or (H_paniculata_contig1086_547_1 and H_paniculata_contig5064_12334_1) or (H_paniculata_contig12363_1487_1 and H_paniculata_contig2521_6862_1) or (H_paniculata_contig593_13562_1)

10. UDPREDUCT-RXN
   UDP + a reduced thioredoxin => dUDP + an oxidized thioredoxin + H2O  (cytosol)
   Genes: (H_paniculata_contig232_6245_1) or (H_paniculata_contig11905_1220_1) or (H_paniculata_contig1086_547_1 and H_paniculata_contig5064_12334_1) or (H_paniculata_contig3450_9204_1) or (H_paniculata_contig6764_14668_1) or (H_paniculata_contig964_17333_1) or (H_paniculata_contig1086_547_1) or (H_paniculata_contig5064_12334_1)